One subsystem of Gut microbiome atlas model msp_1996, a genome-scale metabolic model of unclassified Candidatus Gastranaerophilales (metagenomic species pangenome msp_1996): 9 reactions.
The model file names no subsystems; reactions are grouped by the subsystem or pathway that their identifiers have in BiGG, VMH, KEGG or MetaCyc, so a group may be only a fragment of its pathway.

1. 2-Dehydro-3-deoxy-D-octonate-8-phosphate, EC 2.5.1.55, 4.1.2.16
   H2O + Phosphoenolpyruvate + D-Arabinose5-phosphate → Phosphate + H+ + 3-Deoxy-D-manno-octulosonate8-phosphate  (cytosol)

2. 3-Deoxy-D-manno-octulosonate-8-phosphate 8-phosphohydrolase, EC 3.1.3.45
   H2O + 3-Deoxy-D-manno-octulosonate8-phosphate → Phosphate + H+ + KDO  (cytosol)

3. CTP:3-deoxy-D-manno-octulosonate cytidylyltransferase, EC 2.7.7.38
   CTP + KDO → PPi + CMP-KDO  (cytosol)

4. D-glycero-D-manno-hepose 1-phosphate adenyltransferase, EC 2.7.-.-, 2.7.7.-
   ATP + D-Glycero-D-manno-heptose1-phosphate ⇌ PPi + ADP-D-glycero-D-manno-heptose  (cytosol)

5. D-glycero-D-manno-heptose 7-phosphate kinase, EC 2.7.-.-, 2.7.1.-
   ATP + D-Glycero-D-manno-heptose7-phosphate → ADP + D-Glycero-D-manno-heptose1-7-bisphosphate  (cytosol)

6. (R)-3-Hydroxytetradecanoly-[acyl-carrier-protein]:UDP-N-acetyl-, EC 2.3.1.129
   UDP-N-acetylglucosamine + HMA → UDP-3-O-(beta-hydroxymyristoyl)-N-acetylglucosamine + ACP  (cytosol)

7. UDP-3-O-acetylglucosamine deacetylase, EC 3.5.1.-
   H2O + UDP-3-O-(beta-hydroxymyristoyl)-N-acetylglucosamine → Acetate + UDP-3-O-(beta-hydroxymyristoyl)-D-glucosamine  (cytosol)

8. UDP-3-O-(3-hydroxymyristoyl)glucosamine acyltransferase, EC 2.3.1.-
   UDP-3-O-(beta-hydroxymyristoyl)-D-glucosamine + HMA → H+ + UDP-2,3-bis(3-hydroxytetradecanoyl)glucosamine + ACP  (cytosol)

9. UDP-2,3-bis(3-hydroxytetradecanoyl)-beta-D-glucosamine:2,3-bis-(3-, EC 2.4.1.182
   UDP-2,3-bis(3-hydroxytetradecanoyl)glucosamine + Lipid X ⇌ UDP + Lipid A disaccharide  (cytosol)

Subsystem: Lipopolysaccharide biosynthesis